Biotin biosynthesis in Candidatus Gullanella endobia

Genome GCF_900048035.1 (Gammaproteobacteria); 1 of 8 orthologous groups present.

- BirA2, Biotin-protein ligase (COG0340; EC 6.3.4.15): FVIR_RS01600 (WP_067498114.1, 323 aa)
Not found in this genome: UbiE (COG2226), CypX (COG2124), BioW (COG1424), BioF (COG0156), BioA (COG0161), BioD (COG0132), BioB (COG0502)
